Tetrahydrofolate interconversion in Candidatus Phycorickettsia trachydisci

Class: One-carbon metabolism. Proteins placed by automatic annotation (unreviewed entries).

Member: glycine hydroxymethyltransferase (EC 2.1.2.1); D-alanine 2-hydroxymethyltransferase (EC 2.1.2.7). Genes: glyA (phytr_3260, A0A2P1P7N0)
  (6R)-5,10-methylene-5,6,7,8-tetrahydrofolate + glycine + H2O = (6S)-5,6,7,8-tetrahydrofolate + L-serine [RHEA:15481]
  (6R)-5,10-methylene-5,6,7,8-tetrahydrofolate + D-alanine + H2O = 2-methylserine + (6S)-5,6,7,8-tetrahydrofolate [RHEA:10064]
Member: methenyltetrahydrofolate cyclohydrolase (EC 3.5.4.9); methylenetetrahydrofolate dehydrogenase (NADP(+)) (EC 1.5.1.5). Genes: folD (phytr_6500, A0A2P1P8K2)
  (6R)-5,10-methenyltetrahydrofolate + H2O = (6R)-10-formyltetrahydrofolate + H(+) [RHEA:23700]
  (6R)-5,10-methylene-5,6,7,8-tetrahydrofolate + NADP(+) = (6R)-5,10-methenyltetrahydrofolate + NADPH [RHEA:22812]
